Auxin signalling

Organism: Brassica rapa
Source: Plant Reactome R-BRA-5608118; GO: auxin-activated signaling pathway (GO:0009734)

Inferred computationally, by protein orthology, from the curated rice pathway; names of forms and residue numbers follow that pathway's proteins.

Parent pathway: Hormone signaling, transport, and metabolism; Regulation of seed size

Steps (the source gives no order; links and order are inferred where one step's product is used by another):

(1) IAA efflux into nucleus
PIN/IAA [cytosol] -> IAA [nucleoplasm]
Where:
  PIN/IAA = complex of PIN protein, IAA
  PIN protein = any of Homologues of PIN 1 (LOC_OS02G50960), Homologues of PIN 3a (LOC_OS01G45550)
  Homologues of PIN 1 (LOC_OS02G50960) = any of A02p026720.1_BraROA, A07p046530.1_BraROA
  Homologues of PIN 3a (LOC_OS01G45550) = any of A07p037720.1_BraROA, A07p044370.1_BraROA, A08p036710.1_BraROA, A02p045890.1_BraROA, A07p019270.1_BraROA
  IAA = indole-3-acetic acid
Next: step 2

(2) TIRI-IAA-AUX/IAA interaction (Auxin binds TIR1 and Aux/IAA)
IAA + AUX/IAA protein + TIR1/AFB like -> TIR1-IAA-AUX/IAA complex
Location: nucleoplasm
Where:
  AUX/IAA protein = any of Homologues of IAA/AUX (LOC_Os06g22870), Homologues of OsIAA10 - Auxin-responsive Aux/IAA gene family member (LOC_OS02G57250), Homologues of OsIAA11, Homologues of OsIAA17 - Auxin-responsive Aux/IAA gene family member (LOC_OS05G14180), Homologues of OsIAA18 - Auxin-responsive Aux/IAA gene family member (LOC_OS05G44810), A01p009330.1_BraROA, Homologues of OsIAA4 - Auxin-responsive Aux/IAA gene family member (LOC_OS01G18360), Homologues of OsIAA8 - Auxin-responsive Aux/IAA gene family member (LOC_OS02G49160)
  Homologues of IAA/AUX (LOC_Os06g22870) = any of A08p027190.1_BraROA, A01p009330.1_BraROA
  Homologues of OsIAA10 - Auxin-responsive Aux/IAA gene family member (LOC_OS02G57250) = any of A10p003270.1_BraROA, A01p009740.1_BraROA, A05p013950.1_BraROA, A03p019240.1_BraROA, A09p081950.1_BraROA
  Homologues of OsIAA11 = any of A10p002920.1_BraROA, A05p052480.1_BraROA, A08p045780.1_BraROA, A03g505450.1_BraROA, A05p034570.1_BraROA, A01p057640.1_BraROA, A08p016900.1_BraROA, A09p082180.1_BraROA
  Homologues of OsIAA17 - Auxin-responsive Aux/IAA gene family member (LOC_OS05G14180) = any of A08p027190.1_BraROA, A01p009330.1_BraROA
  Homologues of OsIAA18 - Auxin-responsive Aux/IAA gene family member (LOC_OS05G44810) = any of A03p042190.1_BraROA, A01p049650.1_BraROA, A08p003050.1_BraROA, A06p002640.1_BraROA, A05p042780.1_BraROA
  Homologues of OsIAA4 - Auxin-responsive Aux/IAA gene family member (LOC_OS01G18360) = any of A03p042730.1_BraROA, A05p041960.1_BraROA, A01p048480.1_BraROA
  Homologues of OsIAA8 - Auxin-responsive Aux/IAA gene family member (LOC_OS02G49160) = any of A03p042730.1_BraROA, A05p041960.1_BraROA
  TIR1/AFB like = any of Homologues of AFB like (LOC_Os03g08850), Homologues of TIR1, Homologues of AFB like (LOC_Os11g31620)
  Homologues of AFB like (LOC_Os03g08850) = any of A03p028920.1_BraROA, A01p016770.1_BraROA
  Homologues of TIR1 = any of A09p068170.1_BraROA, A04p000490.1_BraROA, A03p032110.1_BraROA, A07p032570.1_BraROA, A09p002510.1_BraROA
  Homologues of AFB like (LOC_Os11g31620) = any of A09g518840.1_BraROA, A08p041250.1_BraROA, A02p049730.1_BraROA
  TIR1-IAA-AUX/IAA complex = complex of AUX/IAA protein, TIR1/AFB like, IAA
Next: step 3

(3) Ubiquitination and degradation of AUX/IAA
Inputs: TIR1-IAA-AUX/IAA complex
Location: nucleoplasm

(4) ARF inactivation by AUX/IAA
ARF + AUX/IAA protein -> AUX/IAA-ARF complex
Location: nucleoplasm
Where:
  ARF = any of Homologues of ARF (LOC_Os11g32110), Homologues of ARF (LOC_Os10g33940), Homologues of ARF (LOC_Os06g46410), Homologues of ARF (LOC_Os06g09660), Homologues of ARF15, Homologues of ARF12, Homologues of ARF (LOC_Os04g56850), Homologues of auxin response factor (LOC_OS01G70270)
  Homologues of ARF (LOC_Os11g32110) = any of A09p008170.1_BraROA, A02p057460.1_BraROA, A06p035420.1_BraROA
  Homologues of ARF (LOC_Os10g33940) = any of A07p024640.1_BraROA, A03p064420.1_BraROA, A01p008320.1_BraROA
  Homologues of ARF (LOC_Os06g46410) = any of A08p032630.1_BraROA, A09p046980.1_BraROA
  Homologues of ARF (LOC_Os06g09660) = any of A06p016700.1_BraROA, A02p010290.1_BraROA, A08p038520.1_BraROA, A10p025730.1_BraROA
  Homologues of ARF15 = any of A04p031670.1_BraROA, A05p013400.1_BraROA
  Homologues of ARF12 = any of A07p040160.1_BraROA, A04p014030.1_BraROA
  Homologues of ARF (LOC_Os04g56850) = any of A07p021650.1_BraROA, A06p017600.1_BraROA, A08p038220.1_BraROA
  Homologues of auxin response factor (LOC_OS01G70270) = any of A06p035420.1_BraROA, A02p057460.1_BraROA, A09p008170.1_BraROA
  AUX/IAA-ARF complex = complex of ARF, AUX/IAA protein

(5) Clathrin-mediated endocytosis of PIN protein
PIN [plasma membrane] -> PIN protein [endosome]
Where:
  PIN = any of Homologues of PIN 1 (LOC_OS02G50960), Homologues of PIN 3a (LOC_OS01G45550)

Genes (59): A01p008320.1_BraROA, A01p009330.1_BraROA, A01p009740.1_BraROA, A01p016770.1_BraROA, A01p048480.1_BraROA, A01p049650.1_BraROA, A01p057640.1_BraROA, A02p010290.1_BraROA, A02p026720.1_BraROA, A02p045890.1_BraROA, A02p049730.1_BraROA, A02p057460.1_BraROA, A03g505450.1_BraROA, A03p019240.1_BraROA, A03p028920.1_BraROA, A03p032110.1_BraROA, A03p042190.1_BraROA, A03p042730.1_BraROA, A03p064420.1_BraROA, A04p000490.1_BraROA, A04p014030.1_BraROA, A04p031670.1_BraROA, A05p013400.1_BraROA, A05p013950.1_BraROA, A05p034570.1_BraROA, A05p041960.1_BraROA, A05p042780.1_BraROA, A05p052480.1_BraROA, A06p002640.1_BraROA, A06p016700.1_BraROA, A06p017600.1_BraROA, A06p035420.1_BraROA, A07p019270.1_BraROA, A07p021650.1_BraROA, A07p024640.1_BraROA, A07p032570.1_BraROA, A07p037720.1_BraROA, A07p040160.1_BraROA, A07p044370.1_BraROA, A07p046530.1_BraROA, A08p003050.1_BraROA, A08p016900.1_BraROA, A08p027190.1_BraROA, A08p032630.1_BraROA, A08p036710.1_BraROA, A08p038220.1_BraROA, A08p038520.1_BraROA, A08p041250.1_BraROA, A08p045780.1_BraROA, A09g518840.1_BraROA, A09p002510.1_BraROA, A09p008170.1_BraROA, A09p046980.1_BraROA, A09p068170.1_BraROA, A09p081950.1_BraROA, A09p082180.1_BraROA, A10p002920.1_BraROA, A10p003270.1_BraROA, A10p025730.1_BraROA